A KEGG organism pathway
Organism: Pseudodesulfovibrio thermohalotolerans (Prokaryotes > Bacteria > Thermodesulfobacteriota > Pseudodesulfovibrio)
Derived from the reference map by orthology, which does not show that the pathway is active here.
Only part of this genome's gene assignments is listed here.

Reactions
* UDP-glucose <=> UDP-glucuronate. UDP-glucose + H2O + 2 NAD+ <=> UDP-glucuronate + 2 NADH + 2 H+ (R00286, EC 1.1.1.22). Catalysed by UDPglucose 6-dehydrogenase: LF599_08420.
* D-Glucuronate <=> L-Gulonate. L-Gulonate + NADP+ <=> D-Glucuronate + NADPH + H+ (R01481, EC 1.1.1.2). Catalysed by alcohol dehydrogenase (NADP+): LF599_01175.
* D-Glucose 1-phosphate => UDP-glucose. UTP + D-Glucose 1-phosphate <=> Diphosphate + UDP-glucose (R00289, EC 2.7.7.9). Catalysed by UTP--glucose-1-phosphate uridylyltransferase: galU (LF599_11565).
* D-Altronate => 2-Dehydro-3-deoxy-D-gluconate. D-Altronate <=> 2-Dehydro-3-deoxy-D-gluconate + H2O (R01540, EC 4.2.1.7). Catalysed by altronate dehydratase small subunit: LF599_16935; altronate dehydratase large subunit: LF599_00185, LF599_16940.
* D-Xylulose <=> D-Lyxose (R01898, EC 5.3.1.15). Catalysed by D-lyxose ketol-isomerase: LF599_16540.
* D-Ribulose 5-phosphate <=> D-Xylulose 5-phosphate (R01529, EC 5.1.3.1). Catalysed by ribulose-phosphate 3-epimerase: rpe (LF599_06050).

Name of this pathway: Pentose and glucuronate interconversions - Pseudodesulfovibrio thermohalotolerans
KEGG pathway pthe00040
Class: Metabolism > Carbohydrate metabolism
